One subsystem of 198815.4 (emmamglass/ProbioticsAndWomensHealth), a genome-scale metabolic model of Vibrio superstes: 7 reactions and 14 genes.
The model file names no subsystems; reactions are grouped by the subsystem or pathway that their identifiers have in BiGG, VMH, KEGG or MetaCyc, so a group may be only a fragment of its pathway.
Gene identifiers with a prefix, such as eat:EAT1b_2794, appear to be sequence matches in KEGG and can belong to other species.

reaction | equation | compartment | EC | gene rule | PMID
Myo-Inositol-1(Or 4)-Monophosphatase | Inositol 3-phosphate + H2O => Phosphate + L-Inositol | cytosol | 3.1.3.25 | eat:EAT1b_2794 or vbr:A6E01_10345 | -
myo-Inositol:NAD+ 2-oxidoreductase | NAD + L-Inositol <=> 2-Inosose + NADH + H+ | cytosol | 1.1.1.18 | rqi:C1M55_10290 | -
Dttp:Alpha-D-Glucose-1-Phosphate Thymidylyltransferase | TTP + Glucose-1-phosphate <=> PPi + dTDPglucose | cytosol | 2.7.7.24 | sdn:Sden_2662 | -
Dtdp-Glucose 4,6-Dehydratase | dTDPglucose => dTDP-4-oxo-6-deoxy-D-glucose + H2O | cytosol | 4.2.1.46 | aii:E4K63_02220 or hma:rrnAC2178 or gle:CJD39_11225 | -
dTDP-4-dehydro-6-deoxy-D-glucose 3,5-epimerase | dTDP-4-oxo-6-deoxy-D-glucose <=> dTDP-4-oxo-L-rhamnose | cytosol | 5.1.3.13 | vfm:VFMJ11_0160 | -
Dtdp-4-Dehydrorhamnose Reductase | dTDP-4-oxo-L-rhamnose + NADPH + H+ <=> dTDP-rhamnose + NADP | cytosol | 1.1.1.133 | saly:E8E00_04180 | -
Hexokinase | ATP + D-Glucose <=> D-glucose-6-phosphate + ADP + H+ | cytosol | 2.7.1.1, 2.7.1.2 | myl:C3E77_01360 or pmo:Pmob_0855 or csr:Cspa_c55570 or pbh:AAW51_3022 or care:LT85_3322 | -

Subsystem: Streptomycin biosynthesis